Caffeine metabolism - Fusarium vanettenii
KEGG pathway nhe00232
Organism: Fusarium vanettenii (Eukaryotes > Fungi > Ascomycetes > Sordariomycetes)
Genes are placed on KEGG's reference pathway by orthology. The organism may not use every step.
Class: Metabolism > Biosynthesis of other secondary metabolites

Reactions:
- 1-Methylxanthine => 1-Methyluric acid. 1-Methylxanthine + H2O + Oxygen <=> 1-Methyluric acid + Hydrogen peroxide (R07942, EC 1.17.3.2). Catalysed by xanthine dehydrogenase/oxidase: NECHADRAFT_74201, NECHADRAFT_93123.
- 1,3,7-Trimethyluric acid => 3,6,8-Trimethylallantoin. 1,3,7-Trimethyluric acid + Oxygen + 2 H2O <=> 3,6,8-Trimethylallantoin + CO2 + Hydrogen peroxide (R07981, EC 1.7.3.3). Catalysed by urate oxidase: NECHADRAFT_81764.
- 1,7-Dimethylxanthine => 1,7-Dimethyluric acid. 1,7-Dimethylxanthine + Oxygen + H2O <=> 1,7-Dimethyluric acid + Hydrogen peroxide (R07977, EC 1.17.3.2). Catalysed by xanthine dehydrogenase/oxidase: NECHADRAFT_74201, NECHADRAFT_93123.
- Theobromine => 3,7-Dimethyluric acid. Theobromine + H2O + Oxygen <=> 3,7-Dimethyluric acid + Hydrogen peroxide (R07978, EC 1.17.3.2). Catalysed by xanthine dehydrogenase/oxidase: NECHADRAFT_74201, NECHADRAFT_93123.
- 7-Methylxanthine => 7-Methyluric acid. 7-Methylxanthine + Oxygen + H2O <=> 7-Methyluric acid + Hydrogen peroxide (R07979, EC 1.17.3.2). Catalysed by xanthine dehydrogenase/oxidase: NECHADRAFT_74201, NECHADRAFT_93123.

Compounds on the reference map, across all species:
Glyoxylate; Xanthine; Xanthosine; Theophylline; Theobromine; Caffeine; 1,7-Dimethylxanthine; 7-Methylxanthosine; 7-Methylxanthine; 7-Methyluric acid; 1,7-Dimethyluric acid; 3-Methylxanthine; 1-Methylxanthine; 1-Methyluric acid; 3,7-Dimethyluric acid; 1,3,7-Trimethyluric acid; 3,6,8-Trimethylallantoin; N-Methylurea; N,N'-Dimethylurea; 5-Acetylamino-6-formylamino-3-methyluracil; 5-Acetylamino-6-amino-3-methyluracil; 1,3,7-Trimethyl-5-hydroxyisourate

Related pathways:
- Purine metabolism; Glyoxylate and dicarboxylate metabolism
